# Listeria monocytogenes VIMVR081

Carbohydrate-active enzymes of this genome, by CAZy family (locus or protein name [GenBank protein]).
Taxonomy ID: 1639
Lineage: cellular organisms; Bacteria; Bacillati; Bacillota; Bacilli; Caryophanales; Listeriaceae; Listeria
Glycoside Hydrolases (GH) in 52 proteins; GlycosylTransferases (GT) in 17 proteins; Carbohydrate Esterases (CE) in 3 proteins; Auxiliary Activitys (AA) in 1 proteins; Carbohydrate-Binding Modules (CBM) in 14 proteins

GH1
  LMVM_0321 (LacG) [APH75301.1]
  LMVM_2885 (BglC) [APH77865.1]
  LMVM_0396 (Gmud1) [APH75376.1]
  LMVM_2895 (BglA) [APH77875.1]
  LMVM_0341 [APH75321.1]
  LMVM_0290 (Bglb2) [APH75270.1]
  LMVM_0023 [APH75003.1]
  LMVM_0943 (Bglb3) [APH75923.1]
  LMVM_0275 (Bglb1) [APH75255.1]
  LMVM_0606 (Gmud2) [APH75586.1]
GH3
  LMVM_2905 (Bglx2) [APH77885.1]
  LMVM_1748 (Bglx1) [APH76728.1]
GH4
  LMVM_0568 [APH75548.1]
  LMVM_0554 [APH75534.1]
GH13
  LMVM_0884 (Trec1) [APH75864.1]
  LMVM_0195 (Mall1) [APH75175.1]
  LMVM_2961 [APH77941.1]
  LMVM_2856 [APH77836.1]
  LMVM_1269 (Trec2) [APH76249.1]
  LMVM_0270 (Mall2) [APH75250.1]
  LMVM_0271 [APH75251.1]
GH18
  LMVM_1905 (ChiD) [APH76885.1]
GH18+CBM5
  LMVM_0124 (ChiA) [APH75104.1]
GH23
  LMVM_0755 [APH75735.1]
  LMVM_2275 [APH77255.1]
GH31
  LMVM_0194 [APH75174.1]
  LMVM_0193 [APH75173.1]
GH31+CBM35
  LMVM_2461 [APH77441.1]
  LMVM_2566 [APH77546.1]
GH31+CBM35+CBM35+CBM61
  LMVM_2459 [APH77439.1]
  LMVM_2564 [APH77544.1]
GH38
  LMVM_0454 (Mngb2) [APH75434.1]
  LMVM_2034 (Mngb5) (fragment) [APH77014.1]
  LMVM_0429 (Mngb1) [APH75409.1]
  LMVM_2033 (Mngb4) (fragment) [APH77013.1]
  LMVM_2855 (Mngb6) [APH77835.1]
  LMVM_2032 (Mngb3) [APH77012.1]
GH65
  LMVM_2149 (YvdK) [APH77129.1]
  LMVM_2954 [APH77934.1]
GH73
  LMVM_2712 [APH77692.1]
  LMVM_1222 (Flgj1) [APH76202.1]
  LMVM_2233 [APH77213.1]
  LMVM_1101 [APH76081.1]
  LMVM_1223 (Flgj2) [APH76203.1]
GH73+CBM50+CBM50+CBM50+CBM50
  LMVM_2812 (Mura3) [APH77792.1]
GH94
  LMVM_1747 [APH76727.1]
GH125
  LMVM_2031 [APH77011.1]
GH126
  LMVM_1935 [APH76915.1]
GH130
  LMVM_0886 [APH75866.1]
GH140
  LMVM_1065 [APH76045.1]
GH170
  LMVM_1737 [APH76717.1]
GT2
  LMVM_2875 [APH77855.1]
  LMVM_1110 (GgaA) [APH76090.1]
  LMVM_1105 [APH76085.1]
  LMVM_0726 [APH75706.1]
  LMVM_0561 [APH75541.1]
  LMVM_1103 [APH76083.1]
GT4
  LMVM_2675 (CpoA) [APH77655.1]
  LMVM_2676 [APH77656.1]
GT26
  LMVM_2641 (TarA) [APH77621.1]
GT28
  LMVM_2061 (MurG) [APH77041.1]
GT51
  LMVM_1914 (Pona1) [APH76894.1]
  LMVM_2296 (Pona2) [APH77276.1]
GT108
  LMVM_0885 (fragment) [APH75865.1]
GT119
  LMVM_2809 [APH77789.1]
  LMVM_2441 [APH77421.1]
  LMVM_2442 [APH77422.1]
  LMVM_2808 [APH77788.1]
CE4
  LMVM_0443 (PgdA) [APH75423.1]
CE9
  LMVM_2135 (Naga2) [APH77115.1]
  LMVM_0980 (Naga1) [APH75960.1]
AA10+CBM5+CBM5
  LMVM_2587 [APH77567.1]
CBM34+GH13
  LMVM_2154 [APH77134.1]
CBM50
  LMVM_0903 [APH75883.1]
  LMVM_1963 [APH76943.1]
CBM50+CBM50
  LMVM_0614 [APH75594.1]
  LMVM_2642 [APH77622.1]